beta-Lactam resistance - Alkalibacter rhizosphaerae
KEGG pathway alka01501
Organism: Alkalibacter rhizosphaerae (Prokaryotes > Bacteria > Clostridia > Alkalibacter)
Genes are placed on KEGG's reference pathway by orthology. The organism may not use every step.
Class: Human Diseases > Drug resistance: antimicrobial

## Interactions and regulation (reference wiring, genes placed by orthology)
* beta-Lactam antibiotics inhibits J0B03_00830 [mrcA]/J0B03_11220 [mrcA] and J0B03_09265 [mrdA].
* beta-Lactam antibiotics indirectly activates J0B03_02895 [oppA] group (J0B03_02895 [oppA], J0B03_03265 [oppA], J0B03_02900 [oppB], J0B03_03260 [oppB], J0B03_02905 [oppC], J0B03_03255 [oppC], J0B03_02910 [oppD], J0B03_03250 [oppD], J0B03_02915 [oppF], J0B03_03245 [oppF]).
* beta-Lactam antibiotics activates J0B03_10550 [blaR1]/J0B03_05205 [blaR1].
* J0B03_10550 [blaR1]/J0B03_05205 [blaR1] inhibits J0B03_05210 [blaI]/J0B03_10545 [blaI].

## Genes
* J0B03_02895: peptide ABC transporter substrate-binding protein [K15580]
* J0B03_03265: peptide ABC transporter substrate-binding protein [K15580]
* J0B03_02900: ABC transporter permease [K15581]
* J0B03_03260: ABC transporter permease [K15581]
* J0B03_02905: ABC transporter permease [K15582]
* J0B03_03255: ABC transporter permease [K15582]
* J0B03_02910: ABC transporter ATP-binding protein [K15583]
* J0B03_03250: ABC transporter ATP-binding protein [K15583]
* J0B03_02915: ABC transporter ATP-binding protein [K10823]
* J0B03_03245: ATP-binding cassette domain-containing protein [K10823]
* J0B03_10550: hypothetical protein [K02172]
* J0B03_05205: hypothetical protein [K02172]
* J0B03_05210: BlaI/MecI/CopY family transcriptional regulator [K02171]
* J0B03_10545: BlaI/MecI/CopY family transcriptional regulator [K02171]
* J0B03_00830: transglycosylase domain-containing protein [K05366; EC 2.4.99.28, 3.4.16.4]
* J0B03_11220: transglycosylase domain-containing protein [K05366; EC 2.4.99.28, 3.4.16.4]
* J0B03_09265: hypothetical protein [K05515; EC 3.4.16.4]
